Pathway: Folate biosynthesis - Edwardsiella ictaluri
KEGG pathway eic00790
Organism: Edwardsiella ictaluri (Prokaryotes > Bacteria > Enterobacteria > Edwardsiella)
The steps and any description are KEGG's general ones. This genome's genes are matched to them by orthology.
Class: Metabolism > Metabolism of cofactors and vitamins

[Tetrahydrofolate biosynthesis, GTP => THF (module M00126, complete in this genome)]
1) GTP => Formamidopyrimidine nucleoside triphosphate. GTP + H2O <=> Formamidopyrimidine nucleoside triphosphate (R00428, EC 3.5.4.16). Catalysed by GTP cyclohydrolase IA: NT01EI_1277.
2) Formamidopyrimidine nucleoside triphosphate => 2,5-Diaminopyrimidine nucleoside triphosphate. Formamidopyrimidine nucleoside triphosphate + H2O <=> 2,5-Diaminopyrimidine nucleoside triphosphate + Formate (R05046, EC 3.5.4.16). Catalysed by GTP cyclohydrolase IA: NT01EI_1277.
3) 2,5-Diaminopyrimidine nucleoside triphosphate <=> 2,5-Diamino-6-(5'-triphosphoryl-3',4'-trihydroxy-2'-oxopentyl)-amino-4-oxopyrimidine (R05048, EC 3.5.4.16). Catalysed by GTP cyclohydrolase IA: NT01EI_1277.
4) 2,5-Diamino-6-(5'-triphosphoryl-3',4'-trihydroxy-2'-oxopentyl)-amino-4-oxopyrimidine => 7,8-Dihydroneopterin 3'-triphosphate. 7,8-Dihydroneopterin 3'-triphosphate + H2O <=> 2,5-Diamino-6-(5'-triphosphoryl-3',4'-trihydroxy-2'-oxopentyl)-amino-4-oxopyrimidine (R04639, EC 3.5.4.16). Catalysed by GTP cyclohydrolase IA: NT01EI_1277.
5) 7,8-Dihydroneopterin 3'-triphosphate => Dihydroneopterin phosphate. 7,8-Dihydroneopterin 3'-triphosphate + H2O <=> Dihydroneopterin phosphate + Diphosphate (R04638, EC 3.6.1.67). Catalysed by dihydroneopterin triphosphate diphosphatase: NT01EI_1595.
6) Dihydroneopterin phosphate => 7,8-Dihydroneopterin. Reaction R04621. No gene is listed for this step.
  Alternative to steps 5-6: 7,8-Dihydroneopterin 3'-triphosphate => 7,8-Dihydroneopterin. 7,8-Dihydroneopterin 3'-triphosphate + 3 H2O <=> 7,8-Dihydroneopterin + 3 Orthophosphate (R04620, EC 3.1.3.1). Catalysed by alkaline phosphatase: NT01EI_3263.
7) 7,8-Dihydroneopterin => 6-(Hydroxymethyl)-7,8-dihydropterin. 7,8-Dihydroneopterin <=> Glycolaldehyde + 6-(Hydroxymethyl)-7,8-dihydropterin (R03504, EC 4.1.2.25). Catalysed by 7,8-dihydroneopterin aldolase/epimerase/oxygenase: NT01EI_0529.
8) 6-(Hydroxymethyl)-7,8-dihydropterin => 6-Hydroxymethyl-7,8-dihydropterin diphosphate. ATP + 6-(Hydroxymethyl)-7,8-dihydropterin <=> AMP + 6-Hydroxymethyl-7,8-dihydropterin diphosphate (R03503, EC 2.7.6.3). Catalysed by 2-amino-4-hydroxy-6-hydroxymethyldihydropteridine diphosphokinase: NT01EI_0787.
9) From the product of step 7: 6-(Hydroxymethyl)-7,8-dihydropterin => Dihydropteroate. 6-(Hydroxymethyl)-7,8-dihydropterin + 4-Aminobenzoate <=> Dihydropteroate + H2O (R03066, EC 2.5.1.15). Catalysed by dihydropteroate synthase: NT01EI_0460.
10) From the product of step 8: 6-Hydroxymethyl-7,8-dihydropterin diphosphate => Dihydropteroate. 6-Hydroxymethyl-7,8-dihydropterin diphosphate + 4-Aminobenzoate <=> Diphosphate + Dihydropteroate (R03067, EC 2.5.1.15). Catalysed by dihydropteroate synthase: NT01EI_0460.
11) Dihydropteroate => Dihydrofolate. ATP + Dihydropteroate + L-Glutamate <=> ADP + Orthophosphate + Dihydrofolate (R02237, EC 6.3.2.12, 6.3.2.17). Catalysed by dihydrofolate synthase / folylpolyglutamate synthase: NT01EI_2717.
12) Dihydrofolate <=> Tetrahydrofolate. Tetrahydrofolate + NAD+ <=> Dihydrofolate + NADH + H+ (R00936, EC 1.5.1.3). Catalysed by dihydrofolate reductase: NT01EI_0693; dihydromonapterin reductase / dihydrofolate reductase: NT01EI_1953. Alternatively: Tetrahydrofolate + NADP+ <=> Dihydrofolate + NADPH + H+ (R00939, EC 1.5.1.3). Catalysed by dihydrofolate reductase: NT01EI_0693; dihydromonapterin reductase / dihydrofolate reductase: NT01EI_1953.

[PreQ1 biosynthesis, GTP => 7-Aminomethyl-7-deazaguanine (module M00988, complete in this genome)]
1) GTP => Formamidopyrimidine nucleoside triphosphate. Reaction R00428 (NT01EI_1277), as in step 1 of module M00126.
2) Formamidopyrimidine nucleoside triphosphate => 2,5-Diaminopyrimidine nucleoside triphosphate. Reaction R05046 (NT01EI_1277), as in step 2 of module M00126.
3) 2,5-Diaminopyrimidine nucleoside triphosphate => 2,5-Diamino-6-(5'-triphosphoryl-3',4'-trihydroxy-2'-oxopentyl)-amino-4-oxopyrimidine. Reaction R05048 (NT01EI_1277), as in step 3 of module M00126.
4) 2,5-Diamino-6-(5'-triphosphoryl-3',4'-trihydroxy-2'-oxopentyl)-amino-4-oxopyrimidine => 7,8-Dihydroneopterin 3'-triphosphate. Reaction R04639 (NT01EI_1277), as in step 4 of module M00126.
5) 7,8-Dihydroneopterin 3'-triphosphate => 6-Carboxy-5,6,7,8-tetrahydropterin. 7,8-Dihydroneopterin 3'-triphosphate + H2O <=> 6-Carboxy-5,6,7,8-tetrahydropterin + Acetaldehyde + Triphosphate (R09959, EC 4.1.2.50). Catalysed by 6-pyruvoyltetrahydropterin/6-carboxytetrahydropterin synthase: NT01EI_1146.
6) 6-Carboxy-5,6,7,8-tetrahydropterin => 7-Carboxy-7-carbaguanine. 6-Carboxy-5,6,7,8-tetrahydropterin <=> 7-Carboxy-7-carbaguanine + Ammonia (R10002, EC 4.3.99.3). Catalysed by 7-carboxy-7-deazaguanine synthase: NT01EI_1143.
7) 7-Carboxy-7-carbaguanine => 7-Cyano-7-carbaguanine. 2 ATP + Ammonia + 7-Carboxy-7-carbaguanine <=> 2 AMP + 2 Diphosphate + 7-Cyano-7-carbaguanine (R09978, EC 6.3.4.20). Catalysed by 7-cyano-7-deazaguanine synthase: NT01EI_1085.
8) 7-Cyano-7-carbaguanine => 7-Aminomethyl-7-carbaguanine. 7-Aminomethyl-7-carbaguanine + 2 NADP+ <=> 7-Cyano-7-carbaguanine + 2 NADPH + 2 H+ (R07605, EC 1.7.1.13). Catalysed by 7-cyano-7-deazaguanine reductase: NT01EI_0826.

[Molybdenum cofactor biosynthesis, GTP => molybdenum cofactor (module M00880, complete in this genome)]
1) GTP => (8S)-3',8-Cyclo-7,8-dihydroguanosine 5'-triphosphate. GTP + S-Adenosyl-L-methionine + Reduced acceptor <=> (8S)-3',8-Cyclo-7,8-dihydroguanosine 5'-triphosphate + 5'-Deoxyadenosine + L-Methionine + Acceptor (R09394, EC 4.1.99.22). Catalysed by GTP 3',8-cyclase: NT01EI_2640.
2) (8S)-3',8-Cyclo-7,8-dihydroguanosine 5'-triphosphate => Precursor Z. (8S)-3',8-Cyclo-7,8-dihydroguanosine 5'-triphosphate + H2O <=> Precursor Z + Diphosphate (R11372, EC 4.6.1.17). Catalysed by cyclic pyranopterin monophosphate synthase: NT01EI_2639.
3) Precursor Z => Molybdopterin. Precursor Z + 2 Thiocarboxy-[sulfur-carrier protein] <=> Molybdopterin + 2 Sulfur-carrier protein (R09395, EC 2.8.1.12). Catalysed by molybdopterin synthase catalytic subunit: NT01EI_2637.
4) Molybdopterin => Adenylated molybdopterin. ATP + Molybdopterin <=> Diphosphate + Adenylated molybdopterin (R09726, EC 2.7.7.75). Catalysed by molybdopterin adenylyltransferase: NT01EI_0669.
5) Adenylated molybdopterin => Molybdoenzyme molybdenum cofactor. Adenylated molybdopterin + Molybdate <=> Molybdoenzyme molybdenum cofactor + AMP + H2O (R09735, EC 2.10.1.1). Catalysed by molybdopterin molybdotransferase: NT01EI_1276.

[Further reactions]
  GTP => 2,5-Diamino-6-(5-phospho-D-ribosylamino)pyrimidin-4(3H)-one. GTP + 4 H2O <=> Formate + 2,5-Diamino-6-(5-phospho-D-ribosylamino)pyrimidin-4(3H)-one + 2 Orthophosphate (R00425, EC 3.5.4.25). Catalysed by GTP cyclohydrolase II: NT01EI_2353.
  7,8-Dihydroneopterin 3'-triphosphate => 6-Pyruvoyltetrahydropterin. 7,8-Dihydroneopterin 3'-triphosphate <=> 6-Pyruvoyltetrahydropterin + Triphosphate (R04286, EC 4.2.3.12). Catalysed by 6-pyruvoyltetrahydropterin/6-carboxytetrahydropterin synthase: NT01EI_1146.
  7,8-Dihydroneopterin 3'-triphosphate <=> 7,8-Dihydromonapterin 3'-triphosphate (R11082, EC 5.1.99.7). Catalysed by D-erythro-7,8-dihydroneopterin triphosphate epimerase: NT01EI_2710.
  7,8-Dihydroneopterin => 7,8-Dihydroxanthopterin. 7,8-Dihydroneopterin + Oxygen <=> 7,8-Dihydroxanthopterin + Formate + Glycolaldehyde (R11037, EC 1.13.11.81). Catalysed by 7,8-dihydroneopterin aldolase/epimerase/oxygenase: NT01EI_0529.
  7,8-Dihydroneopterin <=> 7,8-Dihydromonapterin (R11073, EC 5.1.99.8). Catalysed by 7,8-dihydroneopterin aldolase/epimerase/oxygenase: NT01EI_0529.
  7,8-Dihydromonapterin => 5,6,7,8-Tetrahydromonapterin. 5,6,7,8-Tetrahydromonapterin + NADP+ <=> 7,8-Dihydromonapterin + NADPH + H+ (R11019, EC 1.5.1.50). Catalysed by dihydromonapterin reductase / dihydrofolate reductase: NT01EI_1953.
  Dihydrofolate <=> Folate. Dihydrofolate + NAD+ <=> Folate + NADH + H+ (R02235, EC 1.5.1.3). Catalysed by dihydrofolate reductase: NT01EI_0693.
  Folate => Tetrahydrofolate. Tetrahydrofolate + 2 NAD+ <=> Folate + 2 NADH + 2 H+ (R00937, EC 1.5.1.3). Catalysed by dihydrofolate reductase: NT01EI_0693.
  Tetrahydrofolate <=> THF-L-glutamate. ATP + Tetrahydrofolate + L-Glutamate <=> ADP + Orthophosphate + THF-L-glutamate (R00942, EC 6.3.2.17). Catalysed by dihydrofolate synthase / folylpolyglutamate synthase: NT01EI_2717.
  Folate => Tetrahydrofolate. Tetrahydrofolate + 2 NADP+ <=> Folate + 2 NADPH + 2 H+ (R00940, EC 1.5.1.3). Catalysed by dihydrofolate reductase: NT01EI_0693.
  Dihydrofolate <=> Folate. Dihydrofolate + NADP+ <=> Folate + NADPH + H+ (R02236, EC 1.5.1.3). Catalysed by dihydrofolate reductase: NT01EI_0693.
  7,8-Dihydrobiopterin => Tetrahydrobiopterin. Tetrahydrobiopterin + NADP+ <=> 7,8-Dihydrobiopterin + NADPH + H+ (R11765, EC 1.5.1.3). Catalysed by dihydrofolate reductase: NT01EI_0693.
  Molybdoenzyme molybdenum cofactor => Guanylyl molybdenum cofactor. Molybdoenzyme molybdenum cofactor + GTP <=> Guanylyl molybdenum cofactor + Diphosphate (R11581, EC 2.7.7.77). Catalysed by molybdenum cofactor guanylyltransferase: NT01EI_3879.
  Molybdoenzyme molybdenum cofactor => Cytidylyl molybdenum cofactor. Molybdoenzyme molybdenum cofactor + CTP <=> Cytidylyl molybdenum cofactor + Diphosphate (R11582, EC 2.7.7.76). Catalysed by molybdenum cofactor cytidylyltransferase: NT01EI_3525, NT01EI_3526.
  Chorismate => 4-Amino-4-deoxychorismate. Chorismate + L-Glutamine <=> 4-Amino-4-deoxychorismate + L-Glutamate (R01716, EC 2.6.1.85). Catalysed by para-aminobenzoate synthetase component II: NT01EI_3612; para-aminobenzoate synthetase component I: NT01EI_1860.
  4-Amino-4-deoxychorismate => 4-Aminobenzoate. 4-Amino-4-deoxychorismate <=> 4-Aminobenzoate + Pyruvate (R05553, EC 4.1.3.38). Catalysed by 4-amino-4-deoxychorismate lyase: NT01EI_2366.
  THF-polyglutamate <=> THF-polyglutamate. ATP + THF-polyglutamate(n) + L-Glutamate <=> ADP + Orthophosphate + THF-polyglutamate(n+1) (R04241, EC 6.3.2.17). Catalysed by dihydrofolate synthase / folylpolyglutamate synthase: NT01EI_2717.

[Modules complete in this genome]
  Tetrahydrofolate biosynthesis, GTP => THF (M00126)
  Molybdenum cofactor biosynthesis, GTP => molybdenum cofactor (M00880)
  PreQ1 biosynthesis, GTP => 7-Aminomethyl-7-deazaguanine (M00988)
